# Lysine biosynthesis - Fructilactobacillus fructivorans
KEGG pathway lfv00300
Organism: Fructilactobacillus fructivorans (Prokaryotes > Bacteria > Bacilli > Fructilactobacillus)
Projected from a reference pathway through KEGG orthologs, so not all of it need apply to this organism.
Class: Metabolism > Amino acid metabolism

Lysine biosynthesis, acetyl-DAP pathway, aspartate => lysine (module M00525, complete in this genome):
(1) L-Aspartate => 4-Phospho-L-aspartate. ATP + L-Aspartate <=> ADP + 4-Phospho-L-aspartate (R00480, EC 2.7.2.4). Catalysed by aspartate kinase: LF543_01715.
(2) 4-Phospho-L-aspartate => L-Aspartate 4-semialdehyde. L-Aspartate 4-semialdehyde + Orthophosphate + NADP+ <=> 4-Phospho-L-aspartate + NADPH + H+ (R02291, EC 1.2.1.11). Catalysed by aspartate-semialdehyde dehydrogenase: LF543_01745.
(3) L-Aspartate 4-semialdehyde => (2S,4S)-4-Hydroxy-2,3,4,5-tetrahydrodipicolinate. L-Aspartate 4-semialdehyde + Pyruvate <=> (2S,4S)-4-Hydroxy-2,3,4,5-tetrahydrodipicolinate + H2O (R10147, EC 4.3.3.7). Catalysed by 4-hydroxy-tetrahydrodipicolinate synthase: dapA (LF543_01735).
(4) (2S,4S)-4-Hydroxy-2,3,4,5-tetrahydrodipicolinate => 2,3,4,5-Tetrahydrodipicolinate. 2,3,4,5-Tetrahydrodipicolinate + NAD+ + H2O <=> (2S,4S)-4-Hydroxy-2,3,4,5-tetrahydrodipicolinate + NADH + H+ (R04198, EC 1.17.1.8). Catalysed by 4-hydroxy-tetrahydrodipicolinate reductase: LF543_01740. Alternatively: 2,3,4,5-Tetrahydrodipicolinate + NADP+ + H2O <=> (2S,4S)-4-Hydroxy-2,3,4,5-tetrahydrodipicolinate + NADPH + H+ (R04199, EC 1.17.1.8). Catalysed by 4-hydroxy-tetrahydrodipicolinate reductase: LF543_01740.
(5) 2,3,4,5-Tetrahydrodipicolinate => N-Acetyl-L-2-amino-6-oxopimelate. 2,3,4,5-Tetrahydrodipicolinate + Acetyl-CoA + H2O <=> N-Acetyl-L-2-amino-6-oxopimelate + CoA (R04364, EC 2.3.1.89). Catalysed by tetrahydrodipicolinate N-acetyltransferase: dapD (LF543_01725).
(6) N-Acetyl-L-2-amino-6-oxopimelate => N6-Acetyl-LL-2,6-diaminoheptanedioate. N6-Acetyl-LL-2,6-diaminoheptanedioate + 2-Oxoglutarate <=> N-Acetyl-L-2-amino-6-oxopimelate + L-Glutamate (R04467, EC 2.6.1.-). Catalysed by aminotransferase: LF543_01750.
(7) N6-Acetyl-LL-2,6-diaminoheptanedioate <=> LL-2,6-Diaminoheptanedioate. N6-Acetyl-LL-2,6-diaminoheptanedioate + H2O <=> Acetate + LL-2,6-Diaminoheptanedioate (R02733, EC 3.5.1.47). Catalysed by N-acetyldiaminopimelate deacetylase: LF543_01730.
(8) LL-2,6-Diaminoheptanedioate <=> meso-2,6-Diaminoheptanedioate (R02735, EC 5.1.1.7). Catalysed by diaminopimelate epimerase: LF543_01710.
(9) meso-2,6-Diaminoheptanedioate => L-Lysine. meso-2,6-Diaminoheptanedioate <=> L-Lysine + CO2 (R00451, EC 4.1.1.20). Catalysed by diaminopimelate decarboxylase: lysA (LF543_01720).

Further reactions:
- 2-Oxoadipate <=> L-2-Aminoadipate. L-2-Aminoadipate + 2-Oxoglutarate <=> 2-Oxoadipate + L-Glutamate (R01939, EC 2.6.1.39). Catalysed by 2-aminoadipate transaminase: LF543_00535.
- N-Succinyl-LL-2,6-diaminoheptanedioate => LL-2,6-Diaminoheptanedioate. N-Succinyl-LL-2,6-diaminoheptanedioate + H2O <=> Succinate + LL-2,6-Diaminoheptanedioate (R02734, EC 3.5.1.18). Catalysed by succinyl-diaminopimelate desuccinylase: LF543_00745, LF543_01325.
- meso-2,6-Diaminoheptanedioate => UDP-N-acetylmuramoyl-L-alanyl-gamma-D-glutamyl-meso-2,6-diaminopimelate. ATP + UDP-N-acetylmuramoyl-L-alanyl-D-glutamate + meso-2,6-Diaminoheptanedioate <=> ADP + Orthophosphate + UDP-N-acetylmuramoyl-L-alanyl-gamma-D-glutamyl-meso-2,6-diaminopimelate (R02788, EC 6.3.2.13). Catalysed by UDP-N-acetylmuramoyl-L-alanyl-D-glutamate--2,6-diaminopimelate ligase: LF543_02695.
- UDP-N-acetylmuramoyl-L-alanyl-gamma-D-glutamyl-meso-2,6-diaminopimelate => UDP-N-acetylmuramoyl-L-alanyl-D-glutamyl-6-carboxy-L-lysyl-D-alanyl-D-alanine. ATP + UDP-N-acetylmuramoyl-L-alanyl-gamma-D-glutamyl-meso-2,6-diaminopimelate + D-Alanyl-D-alanine <=> ADP + Orthophosphate + UDP-N-acetylmuramoyl-L-alanyl-D-glutamyl-6-carboxy-L-lysyl-D-alanyl-D-alanine (R04617, EC 6.3.2.10). Catalysed by UDP-N-acetylmuramoyl-tripeptide--D-alanyl-D-alanine ligase: murF (LF543_05715).

Modules complete in this genome:
- Lysine biosynthesis, acetyl-DAP pathway, aspartate => lysine (M00525)
